One subsystem of EMBL GEMs Salimicrobium halophilum DSM 4771, a genome-scale metabolic model of Salimicrobium halophilum DSM 4771: 69 reactions and 29 genes.
The model file names no subsystems; reactions are grouped by the subsystem or pathway that their identifiers have in BiGG, VMH, KEGG or MetaCyc, so a group may be only a fragment of its pathway.

reaction | equation | compartment | EC | gene rule | PMID
3-hydroxyacyl-[acyl-carrier-protein] dehydratase (n-C12:0) | (R)-3-Hydroxydodecanoyl-[acyl-carrier protein] → H2O + Trans-Dodec-2-enoyl-[acyl-carrier protein] | cytosol | 4.2.1.59 | - | -
Enoyl-[acyl-carrier-protein] reductase (NADH) (n-C12:0) | H+ + NADH + Trans-Dodec-2-enoyl-[acyl-carrier protein] → Dodecanoyl-ACP (n-C12:0ACP) + NAD+ | cytosol | 2.3.1.- | WP_093191957.1 | -
D-alanine-D-alanine ligase (reversible) | 2 D-Alanine + ATP ⇌ ADP + D-Alanyl-D-alanine + H+ + Phosphate | cytosol | 6.3.2.4 | WP_093194045.1 | -
UDP-N-acetylmuramoyl-L-alanyl-D-glutamyl-meso-2,6-diaminopimeloyl-D-alanyl-D-alanine synthetase | D-Alanyl-D-alanine + ATP + UDP-N-acetylmuramoyl-L-alanyl-D-gamma-glutamyl-meso-2,6-diaminopimelate → ADP + H+ + Phosphate + UDP-N-acetylmuramoyl-L-alanyl-D-glutamyl-meso-2,6-diaminopimeloyl-D-alanyl-D-alanine | cytosol | 6.3.2.10 | WP_093191881.1 | -
Phospho-N-acetylmuramoyl-pentapeptide-transferase (meso-2,6-diaminopimelate) | Undecaprenyl phosphate + UDP-N-acetylmuramoyl-L-alanyl-D-glutamyl-meso-2,6-diaminopimeloyl-D-alanyl-D-alanine → Undecaprenyl-diphospho-N-acetylmuramoyl-L-alanyl-D-glutamyl-meso-2,6-diaminopimeloyl-D-alanyl-D-alanine + UMP | cytosol | 2.7.8.13 | WP_093191879.1 | -
UDP-N-acetylglucosamine-N-acetylmuramyl-(pentapeptide)pyrophosphoryl-undecaprenol N-acetylglucosamine transferase | UDP-N-acetyl-D-glucosamine + Undecaprenyl-diphospho-N-acetylmuramoyl-L-alanyl-D-glutamyl-meso-2,6-diaminopimeloyl-D-alanyl-D-alanine → H+ + Undecaprenyl-diphospho-N-acetylmuramoyl-(N-acetylglucosamine)-L-ala-D-glu-meso-2,6-diaminopimeloyl-D-ala-D-ala + UDP | cytosol | 2.4.1.227 | WP_093193551.1 | -
Ethanolamine ammonia-lyase | Ethanolamine → Acetaldehyde + Ammonium | cytosol | 4.3.1.7 | - | -
Fatty-acid-CoA ligase (decanoate transport via vectoral Co-A coupling) | ATP [cytosol] + CoA [cytosol] + Decanoate (n-C10:0) [periplasm] + H+ [periplasm] → AMP [cytosol] + Decanoyl-CoA (n-C10:0CoA) [cytosol] + H+ [cytosol] + Diphosphate [cytosol] | several | - | WP_093192391.1 or WP_093192995.1 | -
Fatty-acid-CoA ligase (dodecanoate transport via vectoral Co-A coupling) | ATP [cytosol] + CoA [cytosol] + Dodecanoate (n-C12:0) [periplasm] + H+ [periplasm] → AMP [cytosol] + Dodecanoyl-CoA (n-C12:0CoA) [cytosol] + H+ [cytosol] + Diphosphate [cytosol] | several | - | WP_093192391.1 or WP_093192995.1 | -
Fatty-acid-CoA ligase (tetradecanoate transport via vectoral Co-A coupling) | ATP [cytosol] + CoA [cytosol] + H+ [periplasm] + Tetradecanoate (n-C14:0) [periplasm] → AMP [cytosol] + H+ [cytosol] + Diphosphate [cytosol] + Tetradecanoyl-CoA (n-C14:0CoA) [cytosol] | several | - | WP_093192391.1 or WP_093192995.1 | -
Fatty-acid-CoA thioesterase (tetradecanoate) | H2O + Tetradecanoyl-CoA (n-C14:0CoA) → CoA + H+ + Tetradecanoate (n-C14:0) | cytosol | 3.1.2.2 | WP_093192621.1 | -
Acyl-[acyl-carrier-protein] synthetase (n-C14:0) | Acyl carrier protein + ATP + Tetradecanoate (n-C14:0) → AMP + Myristoyl-ACP (n-C14:0ACP) + Diphosphate | cytosol | 6.2.1.20 | WP_093192220.1 | -
Fatty-acid-CoA ligase (tetradecenoate transport via vectoral Co-A coupling) | ATP [cytosol] + CoA [cytosol] + H+ [periplasm] + Tetradecenoate (n-C14:1) [periplasm] → AMP [cytosol] + H+ [cytosol] + Diphosphate [cytosol] + Tetradecenoyl-CoA (n-C14:1CoA) [cytosol] | several | - | WP_093192391.1 or WP_093192995.1 | -
Fatty-acid-CoA thioesterase (tetradecenoate) | H2O + Tetradecenoyl-CoA (n-C14:1CoA) → CoA + H+ + Tetradecenoate (n-C14:1) | cytosol | - | - | -
Acyl-[acyl-carrier-protein] synthetase  (n-C14:1) | Acyl carrier protein + ATP + Tetradecenoate (n-C14:1) → AMP + Diphosphate + Cis-tetradec-7-enoyl-[acyl-carrier protein] (n-C14:1) | cytosol | 6.2.1.20 | WP_093192220.1 | -
Fatty-acid-CoA ligase (hexadecanoate transport via vectoral Co-A coupling) | ATP [cytosol] + CoA [cytosol] + H+ [periplasm] + Hexadecanoate (n-C16:0) [periplasm] → AMP [cytosol] + H+ [cytosol] + Palmitoyl-CoA (n-C16:0CoA) [cytosol] + Diphosphate [cytosol] | several | - | WP_093192391.1 or WP_093192995.1 | -
Fatty-acid-CoA thioesterase (hexadecanoate) | H2O + Palmitoyl-CoA (n-C16:0CoA) → CoA + H+ + Hexadecanoate (n-C16:0) | cytosol | 3.1.2.22 | WP_093192621.1 | -
Acyl-[acyl-carrier-protein] synthetase  (n-C16:0) | Acyl carrier protein + ATP + Hexadecanoate (n-C16:0) → AMP + Palmitoyl-ACP (n-C16:0ACP) + Diphosphate | cytosol | 6.2.1.20 | WP_093192220.1 | -
Fatty-acid-CoA ligase (hexadecenoate transport via vectoral Co-A coupling) | ATP [cytosol] + CoA [cytosol] + H+ [periplasm] + Hexadecenoate (n-C16:1) [periplasm] → AMP [cytosol] + H+ [cytosol] + Hexadecenoyl-CoA (n-C16:1CoA) [cytosol] + Diphosphate [cytosol] | several | - | WP_093192391.1 or WP_093192995.1 | -
Fatty-acid-CoA thioesterase (hexadecenoate) | H2O + Hexadecenoyl-CoA (n-C16:1CoA) → CoA + H+ + Hexadecenoate (n-C16:1) | cytosol | - | WP_093192621.1 | -
Acyl-[acyl-carrier-protein] synthetase  (n-C16:1) | Acyl carrier protein + ATP + Hexadecenoate (n-C16:1) → AMP + Cis-hexadec-9-enoyl-[acyl-carrier protein] (n-C16:1) + Diphosphate | cytosol | - | WP_093192220.1 | -
Fatty-acid-CoA ligase (octadecanoate transport via vectoral Co-A coupling) | ATP [cytosol] + CoA [cytosol] + H+ [periplasm] + Octadecanoate (n-C18:0) [periplasm] → AMP [cytosol] + H+ [cytosol] + Diphosphate [cytosol] + Stearoyl-CoA (n-C18:0CoA) [cytosol] | several | - | WP_093192391.1 or WP_093192995.1 | -
Fatty-acid-CoA ligase (octadecenoate transport via vectoral Co-A coupling) | ATP [cytosol] + CoA [cytosol] + H+ [periplasm] + Octadecenoate (n-C18:1) [periplasm] → AMP [cytosol] + H+ [cytosol] + Octadecenoyl-CoA (n-C18:1CoA) [cytosol] + Diphosphate [cytosol] | several | - | WP_093192391.1 or WP_093192995.1 | -
Fatty-acid-CoA ligase (hexanoate transport via vectoral Co-A coupling) | ATP [cytosol] + CoA [cytosol] + H+ [periplasm] + Hexanoate (n-C6:0) [periplasm] → AMP [cytosol] + H+ [cytosol] + Hexanoyl-CoA (n-C6:0CoA) [cytosol] + Diphosphate [cytosol] | several | - | WP_093192391.1 or WP_093192995.1 | -
Fatty-acid-CoA ligase (octanoate transport via vectoral Co-A coupling) | ATP [cytosol] + CoA [cytosol] + H+ [periplasm] + Octanoate (n-C8:0) [periplasm] → AMP [cytosol] + H+ [cytosol] + Octanoyl-CoA (n-C8:0CoA) [cytosol] + Diphosphate [cytosol] | several | - | WP_093192391.1 or WP_093192995.1 | -
Glucosamine-1-phosphate N-acetyltransferase | Acetyl-CoA + D-Glucosamine 1-phosphate → N-Acetyl-D-glucosamine 1-phosphate + CoA + H+ | cytosol | 2.3.1.157 | WP_093194660.1 | -
UDP-N-acetylglucosamine diphosphorylase | N-Acetyl-D-glucosamine 1-phosphate + H+ + UTP → Diphosphate + UDP-N-acetyl-D-glucosamine | cytosol | 2.7.7.23 | WP_093194660.1 | -
UDP-N-acetylglucosamine 1-carboxyvinyltransferase | Phosphoenolpyruvate + UDP-N-acetyl-D-glucosamine → Phosphate + UDP-N-acetyl-3-O-(1-carboxyvinyl)-D-glucosamine | cytosol | 2.5.1.7 | WP_093193225.1 or WP_093194760.1 | -
UDP-N-acetylenolpyruvoylglucosamine reductase | H+ + NADPH + UDP-N-acetyl-3-O-(1-carboxyvinyl)-D-glucosamine → NADP+ + UDP-N-acetylmuramate | cytosol | 1.3.1.98 | WP_093194255.1 | -
UDP-N-acetylmuramoyl-L-alanine synthetase | L-Alanine + ATP + UDP-N-acetylmuramate → ADP + H+ + Phosphate + UDP-N-acetylmuramoyl-L-alanine | cytosol | 6.3.2.8 | WP_093194452.1 | -
UDP-N-acetylmuramoyl-L-alanyl-D-glutamate synthetase | ATP + D-Glutamate + UDP-N-acetylmuramoyl-L-alanine → ADP + H+ + Phosphate + UDP-N-acetylmuramoyl-L-alanyl-D-glutamate | cytosol | 6.3.2.9 | WP_093191877.1 | -
UDP-N-acetylmuramoyl-L-alanyl-D-glutamyl-meso-2,6-diaminopimelate synthetase | Meso-2,6-Diaminoheptanedioate + ATP + UDP-N-acetylmuramoyl-L-alanyl-D-glutamate → ADP + H+ + Phosphate + UDP-N-acetylmuramoyl-L-alanyl-D-gamma-glutamyl-meso-2,6-diaminopimelate | cytosol | 6.3.2.13 | WP_093191883.1 or WP_093193454.1 or WP_093193961.1 | -
Alpha-D-glucose cytidylyltransferase | CTP + D-Glucose 1-phosphate + H+ ⇌ Diphosphate + CDP-glucose | cytosol | 2.7.7.33 | - | -
CDP glucose 4 6 dehydratase | CDP-glucose → H2O + CDP-4-dehydro-6-deoxy-D-glucose | cytosol | 4.2.1.45 | - | -
CDP 4 dehydro 6 deoxyglucose reductase | H+ + NADH + CDP-4-dehydro-6-deoxy-D-glucose → H2O + NAD+ + CDP-4-dehydro-3-6-dideoxy-D-glucose | cytosol | - | - | -
CDP abequose synthase | H+ + NADH + CDP-4-dehydro-3-6-dideoxy-D-glucose → NAD+ + CDP-abequose | cytosol | - | - | -
Abequosyl transferase | CDP-abequose + Undecaprenyl diphosphate galactose-rhamnose-mannose → CDP + H+ + Undecaprenyl diphosphate galactose-rhamnose-mannose-abequose | cytosol | - | - | -
O-antigen Acetyl-Transferase | Acetyl-CoA + Undecaprenyl diphosphate galactose-rhamnose-mannose-abequose → CoA + Undecaprenyl diphosphate galactose-rhamnose-mannose-abequose-acetyl | cytosol | - | - | -
Glucose-1-phosphate thymidylyltransferase | DTTP + D-Glucose 1-phosphate + H+ → DTDPglucose + Diphosphate | cytosol | 2.7.7.24 | - | -
DTDPglucose 4,6-dehydratase | DTDPglucose → DTDP-4-dehydro-6-deoxy-D-glucose + H2O | cytosol | 4.2.1.46 | WP_093193126.1 or WP_093194175.1 | -
DTDP-4-dehydrorhamnose 3,5-epimerase | DTDP-4-dehydro-6-deoxy-D-glucose → DTDP-4-dehydro-6-deoxy-L-mannose | cytosol | 5.1.3.13 | - | -
DTDP-4-dehydrorhamnose reductase | DTDP-4-dehydro-6-deoxy-L-mannose + H+ + NADPH → DTDP-L-rhamnose + NADP+ | cytosol | 1.1.1.133 | - | -
Rhamnosyl transferase | DTDP-L-rhamnose + Undecaprenyl diphosphate galactose → DTDP + H+ + Undecaprenyl diphosphate galactose-rhamnose | cytosol | - | - | -
Mannosyl transferase | GDP-D-mannose + Undecaprenyl diphosphate galactose-rhamnose → GDP + H+ + Undecaprenyl diphosphate galactose-rhamnose-mannose | cytosol | - | - | -
UTP-glucose-1-phosphate uridylyltransferase (irreversible) | D-Glucose 1-phosphate + H+ + UTP → Diphosphate + UDPglucose | cytosol | 2.7.7.9 | WP_093194189.1 | -
UDPglucose 6-dehydrogenase | H2O + 2 NAD+ + UDPglucose → 3 H+ + 2 NADH + UDP-D-glucuronate | cytosol | 1.1.1.22 | WP_093193997.1 | -
Glutamine-fructose-6-phosphate transaminase | D-Fructose 6-phosphate + L-Glutamine → D-Glucosamine 6-phosphate + L-Glutamate | cytosol | 2.6.1.16 | WP_093194874.1 | -
Phosphoglucosamine mutase | D-Glucosamine 1-phosphate ⇌ D-Glucosamine 6-phosphate | cytosol | 5.4.2.10 | WP_093194875.1 | -
Glutamate racemase | D-Glutamate ⇌ L-Glutamate | cytosol | 5.1.1.3 | WP_093194355.1 | -
Mannose-1-phosphate guanylyltransferase (GDP) | GDP + H+ + D-Mannose 1-phosphate → GDP-D-mannose + Phosphate | cytosol | 2.7.7.22 | - | -
Murein D,D-carboxypeptidase (murein5p3p) (periplasm) | H2O + Two linked disacharide pentapeptide and tripeptide murein units (uncrosslinked, middle of chain) → D-Alanine + Two linked disacharide tetrapeptide and tripeptide murein units (uncrosslinked, middle of chain) | extracellular space | 3.4.16.4 | WP_093191139.1 | -
Myo-inositol 1-phosphatase | H2O + 1D-myo-Inositol 1-phosphate → Myo-Inositol + Phosphate | cytosol | 3.1.3.25 | WP_093192042.1 | -
Murein polymerizing transglycosylase | 2 Undecaprenyl-diphospho-N-acetylmuramoyl-(N-acetylglucosamine)-L-ala-D-glu-meso-2,6-diaminopimeloyl-D-ala-D-ala → 2 H+ + Two linked disacharide pentapeptide murein units (uncrosslinked, middle of chain) + 2 Undecaprenyl diphosphate | extracellular space | - | WP_093194442.1 | -
Murein crosslinking transpeptidase 1A:(A2pm->D-ala) (periplasm) | Two linked disacharide pentapeptide murein units (uncrosslinked, middle of chain) → D-Alanine + Two disacharide linked murein units, pentapeptide crosslinked tetrapeptide (A2pm->D-ala) (middle of chain) | extracellular space | - | WP_093194442.1 | -
Murein D,D-carboxypeptidase (murein5px4p) (periplasm) | H2O + Two disacharide linked murein units, pentapeptide crosslinked tetrapeptide (A2pm->D-ala) (middle of chain) → D-Alanine + Two disacharide linked murein units, tetrapeptide corsslinked tetrapeptide (A2pm->D-ala) (middle of chain) | extracellular space | 3.4.16.4 | WP_093191139.1 | -
Murein crosslinking transpeptidase 1B:(A2pm->A2pm) (periplasm) | Two linked disacharide pentapeptide murein units (uncrosslinked, middle of chain) → D-Alanyl-D-alanine + Two disacharide linked murein units, pentapeptide corsslinked tripeptide (A2pm->A2pm) (middle of chain) | extracellular space | - | WP_093194442.1 | -
Murein D,D-carboxypeptidase (murein5p5p) (periplasm) | H2O + Two linked disacharide pentapeptide murein units (uncrosslinked, middle of chain) → D-Alanine + Two linked disacharide pentapeptide and tetrapeptide murein units (uncrosslinked, middle of chain) | extracellular space | 3.4.16.4 | WP_093191139.1 | -
Murein D,D-carboxypeptidase (murein5p4p) (periplasm) | H2O + Two linked disacharide pentapeptide and tetrapeptide murein units (uncrosslinked, middle of chain) → D-Alanine + Two linked disacharide tetrapeptide murein units (uncrosslinked, middle of chain) | extracellular space | 3.4.16.4 | WP_093191139.1 | -
Murein polymerizing transglycosylase 2 (three linked units) | Two linked disacharide pentapeptide murein units (uncrosslinked, middle of chain) + Undecaprenyl-diphospho-N-acetylmuramoyl-(N-acetylglucosamine)-L-ala-D-glu-meso-2,6-diaminopimeloyl-D-ala-D-ala → H+ + Three linked disacharide pentapeptide murein units (uncrosslinked, middle of chain) + Undecaprenyl diphosphate | extracellular space | - | WP_093194442.1 | -
Murein crosslinking transpeptidase 1A:(A2pm->D-ala) (periplasm) | Three linked disacharide pentapeptide murein units (uncrosslinked, middle of chain) → 2 D-Alanine + Three disacharide linked murein units (pentapeptide crosslinked tetrapeptide (A2pm->D-ala) tetrapeptide corsslinked tetrapeptide (A2pm->D-ala)) (middle of chain) | extracellular space | - | WP_093194442.1 | -
Murein D,D-carboxypeptidase (murein5px4px4p) (periplasm) | H2O + Three disacharide linked murein units (pentapeptide crosslinked tetrapeptide (A2pm->D-ala) tetrapeptide corsslinked tetrapeptide (A2pm->D-ala)) (middle of chain) → D-Alanine + Three disacharide linked murein units (tetrapeptide crosslinked tetrapeptide (A2pm->D-ala) & tetrapeptide corsslinked tetrapeptide (A2pm->D-ala)) (middle of chain) | extracellular space | 3.4.16.4 | WP_093191139.1 | -
Undecaprenyl-diphosphatase (periplasm) | H2O + Undecaprenyl diphosphate → H+ + Phosphate + Undecaprenyl phosphate | extracellular space | - | WP_093193667.1 | -
Undecaprenyl-diphosphatase | H2O + Undecaprenyl diphosphate → H+ + Phosphate + Undecaprenyl phosphate | cytosol | - | WP_093193667.1 | -
Undecaprenol-phosphate galactosephosphotransferase | 2 H+ + Undecaprenyl phosphate + UDPgalactose → UMP + Undecaprenyl diphosphate galactose | cytosol | - | - | -
Acyl-[acyl-carrier-protein] synthetase  (n-C18:1) | Acyl carrier protein + ATP + Octadecenoate (n-C18:1) → AMP + Cis-octadec-11-enoyl-[acyl-carrier protein] (n-C18:1) + Diphosphate | cytosol | - | WP_093192220.1 | -
Acyl-[acyl-carrier-protein] synthetase  (n-C18:0) | Acyl carrier protein + ATP + Octadecanoate (n-C18:0) → AMP + Octadecanoyl-ACP (n-C18:0ACP) + Diphosphate | cytosol | 6.2.1.20 | WP_093192220.1 | -
Acyl-[acyl-carrier-protein] synthetase  (n-C12:0) | Acyl carrier protein + ATP + Dodecanoate (n-C12:0) → AMP + Dodecanoyl-ACP (n-C12:0ACP) + Diphosphate | cytosol | 6.2.1. | WP_093192220.1 | -
Acyl-[acyl-carrier-protein] synthetase  (n-C10:0) | Acyl carrier protein + ATP + Decanoate (n-C10:0) → AMP + Decanoyl-ACP (n-C10:0ACP) + Diphosphate | cytosol | 6.2.1.20 | WP_093192220.1 | -
Fatty-acyl-ACP hydrolase | Decanoyl-ACP (n-C10:0ACP) + H2O → Acyl carrier protein + Decanoate (n-C10:0) + H+ | cytosol | 3.1.2.21 | - | -

Genes: WP_093192220.1, WP_093194045.1, WP_093191957.1, WP_093192621.1, WP_093192391.1, WP_093192995.1, WP_093194660.1, WP_093194189.1, WP_093194874.1, WP_093194355.1, WP_093194442.1, WP_093191139.1, WP_093192042.1, WP_093191879.1, WP_093194875.1, WP_093193126.1, WP_093194175.1, WP_093191883.1, WP_093193454.1, WP_093193961.1, WP_093193225.1, WP_093194760.1, WP_093193551.1, WP_093191877.1, WP_093194452.1, WP_093194255.1, WP_093193667.1, WP_093193997.1, WP_093191881.1

Subsystem: Cell Envelope Biosynthesis